A KEGG organism pathway
Organism: Formica exsecta (narrow-headed ant) (Eukaryotes > Animals > Insects > Hymenoptera)
The steps and any description are KEGG's general ones. This genome's genes are matched to them by orthology.

[Interactions and regulation (reference wiring, genes placed by orthology)]
  115240280 [BMP4] activates tkv/sax.
  tkv/sax activates 115241043 [SMAD1]/115243537 [SMAD1] by phosphorylation.
  tkv/sax binds wit and fra.
  Actbeta activates tkv/sax.
  115243791 [NBL1] inhibits gbb/115240280 [BMP4].
  gbb/115240280 [BMP4] activates wit.
  sog inhibits gbb/115240280 [BMP4].
  115241043 [SMAD1]/115243537 [SMAD1] activates Med.
  115236983 [BAMBI] inhibits tkv/sax.
  The complex of Med + 115241043 [SMAD1]/115243537 [SMAD1] induces expression of emc.
  rl inhibits 115241043 [SMAD1]/115243537 [SMAD1] and Smox.
  Smox activates Med.
  l(2)k09913/115237476 [TMEM53] inhibits 115241043 [SMAD1]/115243537 [SMAD1].
  MAN1 inhibits 115241043 [SMAD1]/115243537 [SMAD1] and Smox.
  115236983 [BAMBI] inhibits babo.
  babo activates Smox by phosphorylation.
  Dad inhibits Smox and 115241043 [SMAD1]/115243537 [SMAD1].
  Dad binds Smurf.
  Smurf inhibits babo.
  Sara dissociates from Smox.
  The complex of Med + Smox activates the complex of Dp + 115234160 [E2F4_5] + 115237244 [RBL1].
  The complex of Dp + 115234160 [E2F4_5] + 115237244 [RBL1] represses expression of Myc.
  The complex of SkpA + Cul1 + Roc1a inhibits Smox.
  115235411 [SKI] binds the complex of HDAC1/115236479 [HDAC1_2] + Sin3A.
  The complex of 115235411 [SKI] + HDAC1/115236479 [HDAC1_2] + Sin3A inhibits Med.
  115237838 [TGIF1] inhibits Smox.
  Actbeta activates put.
  115236983 [BAMBI] inhibits sax.
  sax activates Smox by phosphorylation.
  Rho1 activates 115244715 [ROCK1].
  mts/Pp2A-29B activates 115232881 [RPS6KB]/115243306 [RPS6KB] by dephosphorylation.

[Genes]
  sog (115242131): dorsal-ventral patterning protein Sog isoform X1 [K04657]
  115243791: uncharacterized protein LOC115243791 [K19558]
  115240280: protein decapentaplegic-like [K04662]
  Actbeta (115239913): inhibin beta chain [K22687]
  gbb (115241592): protein 60A [K16621]
  115245334: thrombospondin type-1 domain-containing protein 4-like [K23377]
  115246242: thrombospondin type-1 domain-containing protein 4-like [K23377]
  115237415: fibrillin-1-like [K06825]
  tkv (115239944): bone morphogenetic protein receptor type-1B [K13578; EC 2.7.11.30]
  sax (115246101): activin receptor type-1-like [K04675; EC 2.7.11.30]
  wit (115232702): bone morphogenetic protein receptor type-2 [K04671; EC 2.7.11.30]
  fra (115235989): neogenin isoform X1 [K06766]
  babo (115237736): TGF-beta receptor type-1 isoform X1 [K04674; EC 2.7.11.30]
  put (115233101): activin receptor type-2A [K13596; EC 2.7.11.30]
  115236983: uncharacterized protein LOC115236983 [K10162]
  115241043: protein mothers against dpp-like [K04676]
  115243537: protein mothers against dpp-like [K04676]
  Smox (115233168): mothers against decapentaplegic homolog 3 [K23605]
  Med (115234205): mothers against decapentaplegic homolog 4 isoform X1 [K04501]
  Dad (115242976): mothers against decapentaplegic homolog 6 [K04677]
  Smurf (115243253): LOW QUALITY PROTEIN: E3 ubiquitin-protein ligase SMURF2 [K04678; EC 2.3.2.26]
  Sara (115242238): uncharacterized protein LOC115242238 isoform X1 [K04679]
  Roc1a (115233657): RING-box protein 1A [K03868; EC 2.3.2.32]
  Cul1 (115237001): cullin-1 [K03347]
  SkpA (115245977): S-phase kinase-associated protein 1 isoform X1 [K03094]
  rl (115236103): mitogen-activated protein kinase 1 [K04371; EC 2.7.11.24]
  l(2)k09913 (115235040): uncharacterized protein LOC115235040 isoform X1 [K28359]
  115237476: transmembrane protein 53 [K28359]
  MAN1 (115235301): inner nuclear membrane protein Man1 isoform X1 [K19410]
  Rho1 (115242671): ras-like GTP-binding protein Rho1 isoform X1 [K04513]
  115244715: rho-associated protein kinase 2 isoform X1 [K04514; EC 2.7.11.39]
  Pp2A-29B (115238588): LOW QUALITY PROTEIN: serine/threonine-protein phosphatase 2A 65 kDa regulatory subunit A alpha isoform-like [K03456]
  mts (115245178): serine/threonine-protein phosphatase 2A catalytic subunit alpha isoform [K04382; EC 3.1.3.16]
  115232881: ribosomal protein S6 kinase beta-1-like [K04688; EC 2.7.11.1]
  115243306: ribosomal protein S6 kinase beta-1-like isoform X1 [K04688; EC 2.7.11.1]
  emc (115234026): DNA-binding protein inhibitor ID-2 [K17696]
  115237244: retinoblastoma-like protein 1 isoform X1 [K04681]
  115234160: transcription factor E2F4-like [K04682]
  Dp (115233802): transcription factor Dp-1 isoform X1 [K04683]
  115240162: CREB-binding protein-like [K04498; EC 2.3.1.48]
  115235411: ski oncogene [K26503]
  Sin3A (115240200): paired amphipathic helix protein Sin3a isoform X1 [K11644]
  115236479: histone deacetylase Rpd3-like [K06067; EC 3.5.1.98]
  HDAC1 (115242997): histone deacetylase Rpd3-like [K06067; EC 3.5.1.98]
  115237838: iroquois-class homeodomain protein irx-4-like isoform X1 [K19383]
  Myc (115237099): uncharacterized protein LOC115237099 [K04377]

This pathway is TGF-beta signaling pathway - Formica exsecta (narrow-headed ant).
KEGG pathway fex04350
Class: Environmental Information Processing > Signal transduction
